Organism: Oryza glaberrima
Source: PlantRegMap (part 1 of 2)

Genes with the motif in their promoter (2719):
EPlOGLG00000040801, ORGLA05G0220700, EPlOGLG00000040315, ORGLA03G0387800, EPlOGLG00000037404, EPlOGLG00000040331, ORGLA02G0286300, ORGLA06G0014600, ORGLA01G0374000, EPlOGLG00000034627, ORGLA08G0030100, EPlOGLG00000023375, ORGLA10G0060800, ORGLA05G0031400, EPlOGLG00000007426, ORGLA08G0036900, EPlOGLG00000028126, ORGLA12G0159300, EPlOGLG00000021968, EPlOGLG00000028354, EPlOGLG00000018016, EPlOGLG00000030080, ORGLA04G0141900, EPlOGLG00000018412, ORGLA12G0157200,
ORGLA05G0203400, ORGLA03G0162800, ORGLA03G0145600, ORGLA04G0073300, EPlOGLG00000003289, EPlOGLG00000025150, EPlOGLG00000035421, ORGLA07G0121000, EPlOGLG00000024063, EPlOGLG00000010435, EPlOGLG00000025148, EPlOGLG00000029015, EPlOGLG00000006724, ORGLA01G0406800, ORGLA08G0067500, EPlOGLG00000017129, EPlOGLG00000010604, EPlOGLG00000019166, ORGLA04G0008800, ORGLA04G0169300, EPlOGLG00000029062, ORGLA12G0073000, EPlOGLG00000031514, EPlOGLG00000021596, EPlOGLG00000018188,
EPlOGLG00000004396, ORGLA02G0321900, EPlOGLG00000029278, ORGLA09G0165300, ORGLA05G0162000, EPlOGLG00000011673, EPlOGLG00000030088, ORGLA10G0076300, EPlOGLG00000014353, EPlOGLG00000015884, ORGLA10G0092500, ORGLA03G0286600, EPlOGLG00000031669, ORGLA06G0204800, ORGLA06G0090800, EPlOGLG00000006253, ORGLA04G0199800, EPlOGLG00000012571, ORGLA10G0149700, EPlOGLG00000007259, EPlOGLG00000008475, EPlOGLG00000024892, EPlOGLG00000010377, ORGLA10G0061500, ORGLA01G0258700,
EPlOGLG00000001615, ORGLA04G0225000, EPlOGLG00000038059, EPlOGLG00000025102, EPlOGLG00000009198, ORGLA08G0105600, EPlOGLG00000013374, EPlOGLG00000031356, EPlOGLG00000040716, ORGLA02G0124500, EPlOGLG00000012860, EPlOGLG00000026548, ORGLA03G0077400, ORGLA03G0219000, EPlOGLG00000022734, ORGLA08G0111300, EPlOGLG00000041012, EPlOGLG00000017835, ORGLA03G0029200, EPlOGLG00000034580, EPlOGLG00000035505, ORGLA07G0221100, EPlOGLG00000031896, ORGLA05G0059900, EPlOGLG00000004478,
ORGLA01G0122800, ORGLA01G0071100, EPlOGLG00000001156, EPlOGLG00000023133, EPlOGLG00000011925, EPlOGLG00000029772, ORGLA11G0156800, EPlOGLG00000032826, ORGLA10G0076700, EPlOGLG00000013248, ORGLA09G0061300, ORGLA07G0045000, ORGLA05G0189200, EPlOGLG00000014099, EPlOGLG00000019212, ORGLA05G0195300, EPlOGLG00000026014, ORGLA08G0101900, EPlOGLG00000013946, EPlOGLG00000001430, ORGLA09G0082000, ORGLA03G0151400, EPlOGLG00000034958, ORGLA09G0152500, EPlOGLG00000037942,
EPlOGLG00000025657, EPlOGLG00000015737, EPlOGLG00000029097, ORGLA12G0110000, ORGLA06G0091200, EPlOGLG00000035074, ORGLA03G0386500, ORGLA05G0092500, EPlOGLG00000033477, ORGLA05G0153900, EPlOGLG00000040126, EPlOGLG00000001407, EPlOGLG00000008163, EPlOGLG00000039984, EPlOGLG00000017451, EPlOGLG00000026709, EPlOGLG00000027586, EPlOGLG00000017499, ORGLA12G0021600, EPlOGLG00000022454, EPlOGLG00000015853, EPlOGLG00000004480, EPlOGLG00000015808, ORGLA06G0131700, EPlOGLG00000036326,
EPlOGLG00000020855, EPlOGLG00000016196, ORGLA07G0110000, EPlOGLG00000041013, ORGLA05G0036800, ORGLA12G0048700, EPlOGLG00000007578, ORGLA03G0215800, EPlOGLG00000037424, ORGLA01G0013600, ORGLA05G0200200, ORGLA06G0048800, EPlOGLG00000020272, ORGLA07G0246800, EPlOGLG00000011372, EPlOGLG00000039229, EPlOGLG00000037470, EPlOGLG00000017253, EPlOGLG00000011184, EPlOGLG00000028234, ORGLA08G0169100, EPlOGLG00000022998, ORGLA12G0067100, EPlOGLG00000038874, ORGLA01G0157300,
EPlOGLG00000027436, EPlOGLG00000041137, EPlOGLG00000014109, EPlOGLG00000007696, ORGLA10G0111100, ORGLA11G0087500, ORGLA02G0343800, EPlOGLG00000026465, EPlOGLG00000004984, ORGLA07G0136700, EPlOGLG00000031776, EPlOGLG00000017383, EPlOGLG00000030959, ORGLA09G0166700, EPlOGLG00000032817, EPlOGLG00000032852, EPlOGLG00000033301, EPlOGLG00000038552, ORGLA09G0095000, ORGLA08G0083900, ORGLA10G0147000, ORGLA01G0304500, ORGLA05G0195500, EPlOGLG00000002060, EPlOGLG00000024296,
ORGLA12G0206800, EPlOGLG00000022478, EPlOGLG00000001818, ORGLA06G0209000, ORGLA11G0129500, EPlOGLG00000006671, EPlOGLG00000018350, ORGLA03G0159900, ORGLA06G0055100, EPlOGLG00000025877, EPlOGLG00000014003, EPlOGLG00000005646, EPlOGLG00000014980, EPlOGLG00000028054, ORGLA10G0069600, EPlOGLG00000014705, ORGLA04G0161400, EPlOGLG00000004533, EPlOGLG00000016391, EPlOGLG00000028640, ORGLA05G0166200, EPlOGLG00000028741, EPlOGLG00000037133, EPlOGLG00000018890, ORGLA11G0180300,
EPlOGLG00000037230, EPlOGLG00000001787, ORGLA05G0173800, EPlOGLG00000002355, EPlOGLG00000012946, EPlOGLG00000033827, ORGLA01G0124700, EPlOGLG00000003930, EPlOGLG00000024842, EPlOGLG00000020856, EPlOGLG00000040859, EPlOGLG00000013100, EPlOGLG00000024619, EPlOGLG00000040253, ORGLA07G0131000, ORGLA03G0245600, ORGLA06G0199700, ORGLA12G0002900, ORGLA12G0196100, ORGLA10G0037900, EPlOGLG00000040697, ORGLA10G0119300, ORGLA10G0116200, EPlOGLG00000016253, ORGLA12G0203100,
ORGLA12G0075000, EPlOGLG00000009032, EPlOGLG00000021543, EPlOGLG00000036746, ORGLA05G0068900, EPlOGLG00000008620, ORGLA11G0068300, ORGLA03G0103000, ORGLA01G0368200, EPlOGLG00000007394, ORGLA12G0057100, ORGLA04G0158000, EPlOGLG00000021446, ORGLA03G0338700, ORGLA12G0072500, EPlOGLG00000017590, ORGLA06G0098300, ORGLA01G0121200, EPlOGLG00000019464, EPlOGLG00000010022, ORGLA03G0344300, ORGLA04G0275500, EPlOGLG00000014914, ORGLA03G0225300, EPlOGLG00000018719,
ORGLA12G0029400, ORGLA04G0081600, EPlOGLG00000017723, ORGLA07G0002100, EPlOGLG00000011655, ORGLA04G0077100, ORGLA10G0031900, EPlOGLG00000028274, EPlOGLG00000009764, EPlOGLG00000013288, EPlOGLG00000013989, ORGLA01G0160600, EPlOGLG00000012056, ORGLA12G0200900, EPlOGLG00000024923, ORGLA01G0261600, ORGLA02G0035300, ORGLA09G0016800, EPlOGLG00000009261, EPlOGLG00000039951, EPlOGLG00000020321, ORGLA01G0386800, ORGLA07G0191400, EPlOGLG00000010898, EPlOGLG00000019256,
EPlOGLG00000038136, EPlOGLG00000021432, ORGLA09G0028700, EPlOGLG00000035991, EPlOGLG00000023422, ORGLA10G0005300, EPlOGLG00000040536, ORGLA11G0023500, EPlOGLG00000020864, EPlOGLG00000009289, EPlOGLG00000040803, EPlOGLG00000010031, EPlOGLG00000029114, EPlOGLG00000016239, EPlOGLG00000012533, ORGLA03G0214100, ORGLA10G0168500, EPlOGLG00000029721, EPlOGLG00000017735, ORGLA01G0299500, EPlOGLG00000035320, ORGLA05G0063800, ORGLA07G0151900, ORGLA10G0041900, EPlOGLG00000032515,
EPlOGLG00000007767, ORGLA02G0354200, ORGLA05G0027400, EPlOGLG00000031113, EPlOGLG00000030634, ORGLA01G0025800, ORGLA11G0219000, ORGLA01G0393500, EPlOGLG00000002933, ORGLA03G0149000, ORGLA12G0029700, ORGLA02G0159700, EPlOGLG00000025160, EPlOGLG00000034780, EPlOGLG00000012007, EPlOGLG00000016600, EPlOGLG00000040042, ORGLA09G0087300, EPlOGLG00000038676, EPlOGLG00000036225, ORGLA07G0123100, EPlOGLG00000015681, ORGLA04G0267700, EPlOGLG00000008832, EPlOGLG00000029379,
EPlOGLG00000002486, ORGLA05G0011600, EPlOGLG00000025018, ORGLA11G0062000, ORGLA08G0223700, EPlOGLG00000010258, ORGLA05G0133600, ORGLA12G0014000, EPlOGLG00000032977, EPlOGLG00000005935, EPlOGLG00000017030, EPlOGLG00000019651, ORGLA04G0065800, EPlOGLG00000006996, EPlOGLG00000029563, EPlOGLG00000028528, EPlOGLG00000030745, EPlOGLG00000020910, ORGLA07G0115900, ORGLA03G0312700, EPlOGLG00000018833, EPlOGLG00000022806, EPlOGLG00000040106, EPlOGLG00000003694, EPlOGLG00000019780,
EPlOGLG00000009267, EPlOGLG00000031765, EPlOGLG00000003767, EPlOGLG00000012564, EPlOGLG00000030377, EPlOGLG00000009701, ORGLA06G0112100, EPlOGLG00000036940, EPlOGLG00000039715, ORGLA05G0218900, ORGLA03G0174200, EPlOGLG00000032282, ORGLA01G0169600, EPlOGLG00000010490, EPlOGLG00000027809, EPlOGLG00000008820, EPlOGLG00000015959, EPlOGLG00000016556, EPlOGLG00000007023, EPlOGLG00000032383, EPlOGLG00000012970, EPlOGLG00000022503, EPlOGLG00000030196, ORGLA06G0049900, EPlOGLG00000018252,
ORGLA08G0168200, ORGLA07G0070400, EPlOGLG00000029363, EPlOGLG00000024889, EPlOGLG00000036251, ORGLA02G0132400, EPlOGLG00000026293, ORGLA01G0375000, ORGLA06G0137900, ORGLA06G0191200, ORGLA03G0280100, ORGLA05G0129800, EPlOGLG00000031258, EPlOGLG00000007729, EPlOGLG00000026248, EPlOGLG00000023051, ORGLA01G0051200, EPlOGLG00000028965, EPlOGLG00000016942, ORGLA01G0304400, ORGLA04G0239600, EPlOGLG00000006291, ORGLA03G0152100, ORGLA03G0337800, EPlOGLG00000009878,
EPlOGLG00000006944, ORGLA10G0109600, EPlOGLG00000023864, ORGLA02G0231300, EPlOGLG00000040027, EPlOGLG00000024380, EPlOGLG00000010484, ORGLA04G0172600, EPlOGLG00000002095, EPlOGLG00000030960, EPlOGLG00000007621, EPlOGLG00000024458, EPlOGLG00000037021, ORGLA02G0239400, EPlOGLG00000039776, ORGLA11G0221900, EPlOGLG00000020540, EPlOGLG00000017156, EPlOGLG00000007580, ORGLA11G0030000, ORGLA02G0296400, EPlOGLG00000016439, EPlOGLG00000014764, ORGLA11G0030300, EPlOGLG00000013859,
ORGLA06G0012100, EPlOGLG00000019030, EPlOGLG00000017860, EPlOGLG00000030938, EPlOGLG00000027817, EPlOGLG00000013480, EPlOGLG00000004040, EPlOGLG00000031140, ORGLA10G0064500, ORGLA08G0156900, EPlOGLG00000020810, EPlOGLG00000022464, EPlOGLG00000036450, EPlOGLG00000037553, EPlOGLG00000026997, ORGLA03G0058700, ORGLA07G0104500, ORGLA11G0096200, EPlOGLG00000015857, ORGLA02G0329300, EPlOGLG00000027110, EPlOGLG00000025826, ORGLA04G0072600, ORGLA03G0209900, EPlOGLG00000007369,
ORGLA02G0178000, ORGLA07G0134900, ORGLA02G0273000, ORGLA05G0245400, EPlOGLG00000001315, EPlOGLG00000005389, ORGLA06G0015700, EPlOGLG00000009482, ORGLA08G0002700, ORGLA03G0004500, EPlOGLG00000013193, ORGLA06G0244800, ORGLA08G0025100, EPlOGLG00000007349, EPlOGLG00000004075, EPlOGLG00000022479, EPlOGLG00000010897, ORGLA01G0239900, EPlOGLG00000008168, ORGLA11G0162900, EPlOGLG00000010974, EPlOGLG00000001116, ORGLA06G0059700, ORGLA06G0255700, EPlOGLG00000014569,
ORGLA02G0323800, EPlOGLG00000024816, EPlOGLG00000031551, EPlOGLG00000040338, EPlOGLG00000037914, ORGLA07G0266800, EPlOGLG00000021062, ORGLA09G0011400, EPlOGLG00000035997, ORGLA03G0145400, EPlOGLG00000034737, EPlOGLG00000027972, ORGLA01G0054800, EPlOGLG00000020505, ORGLA04G0260100, EPlOGLG00000024482, EPlOGLG00000037467, EPlOGLG00000028974, EPlOGLG00000040558, ORGLA03G0265900, EPlOGLG00000039997, ORGLA03G0107700, EPlOGLG00000028099, ORGLA03G0406800, ORGLA02G0166300,
EPlOGLG00000012104, EPlOGLG00000016898, EPlOGLG00000032882, EPlOGLG00000001686, EPlOGLG00000039795, ORGLA09G0043700, EPlOGLG00000012846, EPlOGLG00000008551, ORGLA07G0044500, EPlOGLG00000018994, ORGLA04G0047900, EPlOGLG00000031451, ORGLA04G0054500, ORGLA06G0159700, EPlOGLG00000001405, ORGLA07G0229700, ORGLA08G0103800, EPlOGLG00000039964, EPlOGLG00000027529, EPlOGLG00000014814, EPlOGLG00000005547, EPlOGLG00000024172, ORGLA07G0202400, EPlOGLG00000028371, EPlOGLG00000009118,
EPlOGLG00000013941, EPlOGLG00000009455, EPlOGLG00000015937, EPlOGLG00000023607, EPlOGLG00000032399, ORGLA06G0117500, ORGLA12G0089800, ORGLA11G0148400, EPlOGLG00000012288, ORGLA01G0335100, ORGLA02G0151400, ORGLA02G0340400, EPlOGLG00000040539, ORGLA03G0134300, ORGLA03G0121100, EPlOGLG00000018814, ORGLA02G0189800, ORGLA07G0096800, EPlOGLG00000011437, ORGLA11G0024000, ORGLA11G0170000, ORGLA07G0017200, EPlOGLG00000013637, ORGLA04G0150500, EPlOGLG00000017294,
EPlOGLG00000014307, ORGLA09G0163700, EPlOGLG00000009332, ORGLA04G0270500, EPlOGLG00000007208, EPlOGLG00000040717, ORGLA10G0126100, EPlOGLG00000006649, ORGLA12G0005700, EPlOGLG00000029059, EPlOGLG00000026362, EPlOGLG00000031103, ORGLA03G0127500, EPlOGLG00000040721, EPlOGLG00000038845, EPlOGLG00000013109, EPlOGLG00000033949, ORGLA03G0099100, EPlOGLG00000008304, EPlOGLG00000025767, EPlOGLG00000021418, EPlOGLG00000012051, ORGLA02G0138900, ORGLA02G0131400, EPlOGLG00000019296,
EPlOGLG00000011765, ORGLA11G0100900, EPlOGLG00000019786, ORGLA04G0157200, ORGLA09G0030900, ORGLA12G0135700, ORGLA06G0055400, ORGLA03G0082800, ORGLA03G0149200, ORGLA06G0066200, EPlOGLG00000026466, EPlOGLG00000026095, EPlOGLG00000024896, EPlOGLG00000010128, EPlOGLG00000009564, ORGLA01G0193100, EPlOGLG00000035738, ORGLA02G0304300, EPlOGLG00000028370, EPlOGLG00000014822, EPlOGLG00000011737, EPlOGLG00000038330, EPlOGLG00000029875, EPlOGLG00000015255, EPlOGLG00000040110,
EPlOGLG00000033657, ORGLA07G0107100, EPlOGLG00000037472, EPlOGLG00000015270, EPlOGLG00000011578, EPlOGLG00000007938, EPlOGLG00000022427, EPlOGLG00000014515, EPlOGLG00000030678, EPlOGLG00000038381, ORGLA03G0180400, EPlOGLG00000021788, ORGLA06G0068900, ORGLA10G0044200, EPlOGLG00000005139, ORGLA12G0000300, ORGLA01G0347500, EPlOGLG00000011465, EPlOGLG00000018811, ORGLA03G0408500, EPlOGLG00000040610, ORGLA11G0040400, ORGLA08G0197800, ORGLA07G0250200, EPlOGLG00000014291,
EPlOGLG00000012834, EPlOGLG00000036466, ORGLA12G0005600, EPlOGLG00000006610, EPlOGLG00000041139, ORGLA06G0151600, ORGLA03G0110900, ORGLA05G0212700, EPlOGLG00000034550, EPlOGLG00000030797, EPlOGLG00000013145, ORGLA04G0154900, ORGLA12G0015400, ORGLA04G0047400, ORGLA01G0087700, EPlOGLG00000004728, EPlOGLG00000010904, EPlOGLG00000011947, EPlOGLG00000023450, ORGLA07G0171200, ORGLA11G0148100, ORGLA03G0058600, ORGLA10G0007100, ORGLA07G0042700, ORGLA04G0154800,
ORGLA04G0270400, EPlOGLG00000023103, ORGLA02G0046800, EPlOGLG00000040791, EPlOGLG00000036121, ORGLA01G0181200, EPlOGLG00000011507, ORGLA08G0096900, EPlOGLG00000038789, ORGLA07G0150500, EPlOGLG00000005858, EPlOGLG00000022894, ORGLA05G0165500, ORGLA09G0173900, EPlOGLG00000022272, ORGLA03G0306300, EPlOGLG00000002474, EPlOGLG00000024260, EPlOGLG00000004409, EPlOGLG00000039177, ORGLA06G0210200, ORGLA02G0139400, ORGLA06G0219300, ORGLA02G0342300, EPlOGLG00000014720,
EPlOGLG00000033288, EPlOGLG00000040891, ORGLA01G0404200, EPlOGLG00000025726, EPlOGLG00000006948, EPlOGLG00000011702, EPlOGLG00000008951, EPlOGLG00000029995, EPlOGLG00000018896, EPlOGLG00000019155, ORGLA12G0058900, ORGLA03G0332800, ORGLA10G0080600, EPlOGLG00000022490, EPlOGLG00000019884, EPlOGLG00000013751, EPlOGLG00000024083, ORGLA04G0129600, ORGLA01G0201800, ORGLA04G0249400, ORGLA01G0216400, EPlOGLG00000037222, EPlOGLG00000008937, EPlOGLG00000031400, ORGLA11G0046100,
EPlOGLG00000011222, ORGLA12G0037400, EPlOGLG00000001390, ORGLA12G0018000, ORGLA09G0076900, EPlOGLG00000027559, EPlOGLG00000019481, EPlOGLG00000019027, EPlOGLG00000030070, EPlOGLG00000006092, EPlOGLG00000010470, EPlOGLG00000006764, ORGLA03G0208200, ORGLA10G0030200, ORGLA03G0111000, EPlOGLG00000024650, ORGLA03G0135100, ORGLA06G0191000, ORGLA02G0227600, EPlOGLG00000033196, EPlOGLG00000005324, EPlOGLG00000014694, EPlOGLG00000022541, ORGLA12G0122200, ORGLA02G0201800,
ORGLA06G0030300, EPlOGLG00000027048, EPlOGLG00000022369, ORGLA06G0067000, ORGLA05G0045000, ORGLA03G0127800, EPlOGLG00000032010, ORGLA07G0127500, ORGLA11G0101600, ORGLA02G0239100, EPlOGLG00000017219, EPlOGLG00000014533, ORGLA02G0084400, ORGLA03G0006400, EPlOGLG00000026736, EPlOGLG00000027562, EPlOGLG00000034915, ORGLA06G0250400, ORGLA03G0256800, EPlOGLG00000012881, ORGLA01G0341200, EPlOGLG00000024776, EPlOGLG00000026322, EPlOGLG00000005412, EPlOGLG00000040118,
EPlOGLG00000013831, ORGLA06G0065500, EPlOGLG00000014987, ORGLA09G0126300, EPlOGLG00000031516, EPlOGLG00000013913, ORGLA08G0218100, EPlOGLG00000020007, EPlOGLG00000033204, EPlOGLG00000012393, ORGLA03G0016600, EPlOGLG00000015856, EPlOGLG00000007649, ORGLA11G0217000, EPlOGLG00000040347, EPlOGLG00000008826, ORGLA01G0341400, EPlOGLG00000009367, EPlOGLG00000004708, ORGLA03G0198800, EPlOGLG00000018136, EPlOGLG00000003796, ORGLA02G0356100, EPlOGLG00000012273, EPlOGLG00000008906,
EPlOGLG00000017722, EPlOGLG00000028278, EPlOGLG00000013804, EPlOGLG00000005833, ORGLA02G0153300, EPlOGLG00000026152, ORGLA08G0122000, ORGLA05G0113300, EPlOGLG00000001259, ORGLA11G0222500, EPlOGLG00000032354, ORGLA11G0014900, EPlOGLG00000010567, EPlOGLG00000019620, EPlOGLG00000010194, EPlOGLG00000026614, EPlOGLG00000014795, ORGLA08G0028800, EPlOGLG00000009841, EPlOGLG00000007021, EPlOGLG00000006853, EPlOGLG00000013358, EPlOGLG00000005886, EPlOGLG00000012199, EPlOGLG00000032730,
ORGLA03G0033600, EPlOGLG00000008123, EPlOGLG00000001364, ORGLA04G0121800, EPlOGLG00000015212, ORGLA11G0016300, EPlOGLG00000002540, EPlOGLG00000030273, EPlOGLG00000015473, ORGLA03G0286500, EPlOGLG00000003749, ORGLA11G0100500, EPlOGLG00000021547, EPlOGLG00000035198, EPlOGLG00000014104, EPlOGLG00000014350, ORGLA01G0313700, EPlOGLG00000012012, ORGLA02G0039100, EPlOGLG00000023719, ORGLA01G0126200, EPlOGLG00000032195, EPlOGLG00000009857, ORGLA02G0262400, EPlOGLG00000008002,
ORGLA06G0178300, EPlOGLG00000010572, EPlOGLG00000034969, ORGLA12G0055200, EPlOGLG00000009241, EPlOGLG00000037480, ORGLA08G0232200, EPlOGLG00000015812, EPlOGLG00000008354, EPlOGLG00000013749, EPlOGLG00000037432, EPlOGLG00000002677, EPlOGLG00000006269, EPlOGLG00000019190, EPlOGLG00000008690, ORGLA01G0387600, ORGLA03G0230600, atpA, EPlOGLG00000020554, ORGLA08G0148700, EPlOGLG00000033890, EPlOGLG00000016236, EPlOGLG00000037275, ORGLA04G0211100, EPlOGLG00000030910,
EPlOGLG00000004755, EPlOGLG00000040001, EPlOGLG00000037398, EPlOGLG00000008367, ORGLA11G0010900, EPlOGLG00000014550, EPlOGLG00000003661, EPlOGLG00000040494, ORGLA03G0108400, EPlOGLG00000016170, EPlOGLG00000031391, EPlOGLG00000001004, EPlOGLG00000039215, ORGLA02G0181500, EPlOGLG00000011210, EPlOGLG00000039867, ORGLA03G0408100, EPlOGLG00000017278, ORGLA02G0039000, ORGLA07G0155800, EPlOGLG00000003627, ORGLA11G0121900, ORGLA12G0004200, EPlOGLG00000019139, ORGLA05G0001800,
EPlOGLG00000037922, ORGLA05G0027500, ORGLA11G0051500, EPlOGLG00000011445, ORGLA02G0093600, ORGLA02G0100100, ORGLA01G0207400, EPlOGLG00000028225, EPlOGLG00000039823, ORGLA02G0067200, EPlOGLG00000009725, ORGLA03G0022800, ORGLA11G0050600, ORGLA03G0070400, ORGLA03G0095400, ORGLA03G0002800, EPlOGLG00000015176, EPlOGLG00000040112, EPlOGLG00000004342, EPlOGLG00000012592, EPlOGLG00000013924, EPlOGLG00000009557, EPlOGLG00000015935, EPlOGLG00000028870, ORGLA01G0282300,
ORGLA09G0156000, EPlOGLG00000011107, EPlOGLG00000008466, EPlOGLG00000040073, ORGLA11G0027700, ORGLA06G0128300, EPlOGLG00000013148, ORGLA12G0059000, ORGLA08G0234600, ORGLA05G0002700, EPlOGLG00000025504, EPlOGLG00000031911, EPlOGLG00000031898, EPlOGLG00000033110, ORGLA06G0164500, EPlOGLG00000001816, ORGLA03G0331100, EPlOGLG00000005656, EPlOGLG00000027132, EPlOGLG00000002000, ORGLA01G0218600, ORGLA12G0093400, EPlOGLG00000016081, EPlOGLG00000007446, ORGLA08G0028900,
ORGLA03G0057000, EPlOGLG00000016581, EPlOGLG00000032878, ORGLA02G0139700, ORGLA03G0337600, EPlOGLG00000020760, EPlOGLG00000011889, EPlOGLG00000019976, ORGLA01G0181400, ORGLA06G0178600, ORGLA04G0212800, EPlOGLG00000028606, EPlOGLG00000001003, EPlOGLG00000027221, ORGLA03G0118200, ORGLA01G0134000, ORGLA02G0255500, EPlOGLG00000010488, ORGLA09G0058700, ORGLA02G0315500, EPlOGLG00000012794, EPlOGLG00000025639, ORGLA03G0352600, EPlOGLG00000020904, EPlOGLG00000007740,
EPlOGLG00000040693, EPlOGLG00000026911, EPlOGLG00000035585, EPlOGLG00000008890, EPlOGLG00000018597, EPlOGLG00000040151, ORGLA03G0173200, EPlOGLG00000016525, EPlOGLG00000014752, ORGLA04G0202000, ORGLA01G0113100, EPlOGLG00000015837, EPlOGLG00000019734, EPlOGLG00000006953, ORGLA03G0304400, ORGLA02G0128400, EPlOGLG00000035311, EPlOGLG00000011780, ORGLA04G0031200, EPlOGLG00000016781, ORGLA03G0254600, EPlOGLG00000011110, EPlOGLG00000006223, EPlOGLG00000000776, EPlOGLG00000016930,
ORGLA02G0149000, EPlOGLG00000005938, ORGLA05G0180800, ORGLA01G0378200, EPlOGLG00000037547, ORGLA02G0158300, EPlOGLG00000040557, EPlOGLG00000026488, ORGLA12G0092600, EPlOGLG00000014541, EPlOGLG00000038077, EPlOGLG00000011326, EPlOGLG00000006830, EPlOGLG00000036791, EPlOGLG00000013279, EPlOGLG00000001915, EPlOGLG00000011826, ORGLA03G0324800, EPlOGLG00000005572, ORGLA06G0104400, ORGLA06G0094800, EPlOGLG00000041133, EPlOGLG00000018544, ORGLA02G0057700, EPlOGLG00000039051,
EPlOGLG00000006282, EPlOGLG00000037350, EPlOGLG00000017381, EPlOGLG00000002273, EPlOGLG00000033621, EPlOGLG00000039783, ORGLA12G0056200, EPlOGLG00000021616, EPlOGLG00000024541, ORGLA10G0041200, ORGLA11G0217800, EPlOGLG00000008301, EPlOGLG00000024446, ORGLA02G0354300, EPlOGLG00000026953, EPlOGLG00000029768, EPlOGLG00000014310, ORGLA06G0264200, ORGLA04G0081400, EPlOGLG00000010502, ORGLA01G0367800, EPlOGLG00000016464, EPlOGLG00000023032, EPlOGLG00000011371, EPlOGLG00000037590,
ORGLA01G0114600, EPlOGLG00000013286, ORGLA01G0136100, ORGLA06G0061500, ORGLA11G0200900, ORGLA02G0273300, ORGLA08G0094200, EPlOGLG00000038967, EPlOGLG00000037190, EPlOGLG00000006912, ORGLA10G0030500, EPlOGLG00000013180, ORGLA12G0002300, EPlOGLG00000007375, ORGLA11G0098000, ORGLA04G0101200, ORGLA11G0002900, EPlOGLG00000017428, ORGLA07G0194400, EPlOGLG00000010059, EPlOGLG00000025147, EPlOGLG00000008981, EPlOGLG00000030656, EPlOGLG00000005948, ORGLA08G0166800,
EPlOGLG00000016957, ORGLA03G0133400, EPlOGLG00000017683, EPlOGLG00000039652, ORGLA12G0055000, EPlOGLG00000018667, ORGLA12G0139400, EPlOGLG00000023154, ORGLA03G0354900, EPlOGLG00000029485, ORGLA10G0037400, EPlOGLG00000001710, ORGLA06G0047200, EPlOGLG00000005441, EPlOGLG00000039626, EPlOGLG00000008174, EPlOGLG00000029092, EPlOGLG00000017624, EPlOGLG00000021351, ORGLA06G0058800, ORGLA08G0124900, EPlOGLG00000018352, EPlOGLG00000035379, EPlOGLG00000023984, ORGLA05G0162600,
EPlOGLG00000005186, ORGLA05G0203500, EPlOGLG00000033054, ORGLA02G0142000, ORGLA08G0055800, EPlOGLG00000040343, EPlOGLG00000018036, EPlOGLG00000026002, EPlOGLG00000003765, EPlOGLG00000028396, ORGLA07G0126800, ORGLA04G0157900, ORGLA11G0208500, EPlOGLG00000027339, EPlOGLG00000027856, ORGLA06G0186000, ORGLA05G0180500, EPlOGLG00000002267, ORGLA08G0033600, EPlOGLG00000024708, EPlOGLG00000040802, ORGLA01G0219600, EPlOGLG00000010758, ORGLA04G0009100, EPlOGLG00000001396,
EPlOGLG00000028421, EPlOGLG00000013807, ORGLA08G0109200, EPlOGLG00000015537, EPlOGLG00000025566, EPlOGLG00000019424, ORGLA01G0392000, EPlOGLG00000018158, EPlOGLG00000030433, EPlOGLG00000031772, EPlOGLG00000014930, ORGLA06G0026800, ORGLA03G0022700, EPlOGLG00000025343, ORGLA11G0124500, EPlOGLG00000007759, EPlOGLG00000031226, ORGLA08G0111500, EPlOGLG00000016095, EPlOGLG00000013555, EPlOGLG00000029760, EPlOGLG00000008712, EPlOGLG00000037204, ORGLA05G0058400, ORGLA08G0142400,
ORGLA02G0128300, EPlOGLG00000020265, ORGLA03G0279700, EPlOGLG00000025817, ORGLA03G0064800, EPlOGLG00000022371, EPlOGLG00000004316, EPlOGLG00000008316, EPlOGLG00000025551, EPlOGLG00000019491, EPlOGLG00000018217, ORGLA06G0188600, EPlOGLG00000025434, ORGLA04G0127700, EPlOGLG00000004498, EPlOGLG00000026861, EPlOGLG00000032898, EPlOGLG00000032462, ORGLA02G0030100, EPlOGLG00000021244, EPlOGLG00000014323, EPlOGLG00000036799, ORGLA01G0282000, ORGLA04G0109700, EPlOGLG00000007103,
ORGLA11G0045800, EPlOGLG00000015817, ORGLA04G0005000, ORGLA06G0290200, EPlOGLG00000019541, EPlOGLG00000033776, EPlOGLG00000008511, ORGLA05G0136100, EPlOGLG00000027422, EPlOGLG00000037079, EPlOGLG00000026047, EPlOGLG00000016018, ORGLA06G0151900, ORGLA10G0104500, ORGLA07G0027100, EPlOGLG00000039922, ORGLA07G0028800, EPlOGLG00000039927, EPlOGLG00000021093, EPlOGLG00000009935, ORGLA02G0223800, ORGLA02G0290400, EPlOGLG00000006405, ORGLA06G0016600, ORGLA01G0213600,
EPlOGLG00000003778, EPlOGLG00000038123, ORGLA11G0165000, EPlOGLG00000038744, EPlOGLG00000000099, EPlOGLG00000012935, EPlOGLG00000006400, EPlOGLG00000035448, EPlOGLG00000007324, ORGLA08G0105800, EPlOGLG00000036654, EPlOGLG00000008942, EPlOGLG00000012338, EPlOGLG00000016243, ORGLA09G0049000, ORGLA12G0192800, ORGLA01G0078400, ORGLA06G0229600, ORGLA08G0132000, EPlOGLG00000010296, EPlOGLG00000021336, ORGLA04G0143400, EPlOGLG00000001824, EPlOGLG00000010321, EPlOGLG00000022693,
ORGLA05G0184800, EPlOGLG00000008893, ORGLA06G0037200, EPlOGLG00000027337, ORGLA10G0145000, ORGLA06G0069200, ORGLA10G0143700, EPlOGLG00000007531, ORGLA02G0188300, EPlOGLG00000016671, ORGLA04G0219200, ORGLA08G0069000, EPlOGLG00000010151, EPlOGLG00000014633, ORGLA08G0211800, EPlOGLG00000022137, ORGLA03G0152000, ORGLA06G0277500, EPlOGLG00000028286, ORGLA11G0120500, EPlOGLG00000011828, ORGLA12G0091900, ORGLA03G0347300, ORGLA04G0120100, EPlOGLG00000006964,
ORGLA01G0195700, EPlOGLG00000023059, ORGLA07G0027900, ORGLA04G0106700, EPlOGLG00000025195, EPlOGLG00000032366, EPlOGLG00000031404, EPlOGLG00000030421, ORGLA02G0115100, EPlOGLG00000013217, EPlOGLG00000027868, ORGLA06G0256600, ORGLA01G0178900, EPlOGLG00000007554, EPlOGLG00000001427, ORGLA07G0205700, EPlOGLG00000027543, ORGLA11G0190600, ORGLA04G0082700, EPlOGLG00000011131, ORGLA08G0212800, EPlOGLG00000012613, ORGLA08G0210800, EPlOGLG00000040514, EPlOGLG00000005091,
EPlOGLG00000011033, ORGLA07G0227500, ORGLA11G0133800, EPlOGLG00000021504, EPlOGLG00000013569, ORGLA11G0042300, ORGLA12G0028000, EPlOGLG00000022560, EPlOGLG00000026596, ORGLA05G0210600, ORGLA05G0180400, ORGLA02G0283700, EPlOGLG00000002656, ORGLA01G0186100, ORGLA01G0226500, EPlOGLG00000040998, EPlOGLG00000039918, ORGLA10G0101300, EPlOGLG00000009166, EPlOGLG00000015951, EPlOGLG00000036229, ORGLA04G0025100, ORGLA02G0173900, EPlOGLG00000014370, ORGLA04G0103400,
ORGLA03G0242100, EPlOGLG00000012430, EPlOGLG00000026563, EPlOGLG00000012167, EPlOGLG00000041138, ORGLA08G0105900, ORGLA12G0065500, EPlOGLG00000018722, ORGLA05G0245600, EPlOGLG00000016589, ORGLA03G0230300, EPlOGLG00000012066, EPlOGLG00000022461, ORGLA08G0067300, ORGLA05G0178400, EPlOGLG00000006412, EPlOGLG00000014896, EPlOGLG00000022511, EPlOGLG00000015485, EPlOGLG00000040096, EPlOGLG00000000881, ORGLA10G0060400, ORGLA04G0152300, EPlOGLG00000015359, EPlOGLG00000018312,
ORGLA06G0200500, EPlOGLG00000011388, EPlOGLG00000014584, EPlOGLG00000029723, ORGLA02G0251300, EPlOGLG00000026907, ORGLA01G0404300, EPlOGLG00000026044, EPlOGLG00000012685, EPlOGLG00000005086, EPlOGLG00000035616, EPlOGLG00000027521, EPlOGLG00000021553, EPlOGLG00000013920, EPlOGLG00000036193, EPlOGLG00000009010, ORGLA04G0222700, EPlOGLG00000034832, ORGLA08G0034100, EPlOGLG00000030077, EPlOGLG00000026889, EPlOGLG00000009065, ORGLA03G0360700, EPlOGLG00000020314, EPlOGLG00000041023,
ORGLA11G0103600, ORGLA07G0197400, ORGLA04G0168200, EPlOGLG00000006261, ORGLA01G0366600, EPlOGLG00000014708, EPlOGLG00000009432, EPlOGLG00000017573, EPlOGLG00000019157, EPlOGLG00000037341, ORGLA11G0068600, EPlOGLG00000009963, ORGLA10G0071500, ORGLA01G0000600, EPlOGLG00000032149, EPlOGLG00000023420, EPlOGLG00000024764, EPlOGLG00000003086, EPlOGLG00000020425, EPlOGLG00000018375, ORGLA04G0120700, ORGLA03G0222200, ORGLA08G0100400, EPlOGLG00000006379, ORGLA01G0098500

Regulon: ORGLA12G0080500 targets
